XMP biosynthesis via de novo pathway in Weizmannia acidilactici

Class: Purine metabolism. Proteins placed by automatic annotation (unreviewed entries).

Sub-pathway: XMP from IMP
Step 1 of 1: IMP dehydrogenase (EC 1.1.1.205). Genes: guaB (BpJC7_29920, A0A5J4JKE6)
  IMP + NAD(+) + H2O = XMP + NADH + H(+) [RHEA:11708]
